A KEGG organism pathway
Organism: Thalassospira indica (Prokaryotes > Bacteria > Alphaproteobacteria > Thalassospira)
Projected from a reference pathway through KEGG orthologs, so not all of it need apply to this organism.
Only part of this genome's gene assignments is listed here.

[Reaction sequence 1]
Step 1: (S)-Malate <=> Pyruvate + CO2. (S)-Malate + NADP+ <=> Pyruvate + CO2 + NADPH + H+ (R00216, EC 1.1.1.40). Catalysed by malate dehydrogenase (oxaloacetate-decarboxylating)(NADP+): DY252_01740, DY252_18560.
Step 2: Pyruvate => Phosphoenolpyruvate. ATP + Pyruvate + Orthophosphate <=> AMP + Phosphoenolpyruvate + Diphosphate (R00206, EC 2.7.9.1). Catalysed by pyruvate, orthophosphate dikinase: DY252_06815.

[Reaction sequence 2 (genes listed for only part of it)]
Step 1: CO2 + D-Ribulose 1,5-bisphosphate => 3-Phospho-D-glycerate. Reaction R00024.
Step 2: 3-Phospho-D-glycerate => 3-Phospho-D-glyceroyl phosphate. ATP + 3-Phospho-D-glycerate <=> ADP + 3-Phospho-D-glyceroyl phosphate (R01512, EC 2.7.2.3). Catalysed by phosphoglycerate kinase: pgk (DY252_19860).
Step 3: 3-Phospho-D-glyceroyl phosphate => D-Glyceraldehyde 3-phosphate. D-Glyceraldehyde 3-phosphate + Orthophosphate + NAD+ <=> 3-Phospho-D-glyceroyl phosphate + NADH + H+ (R01061, EC 1.2.1.12). Catalysed by glyceraldehyde 3-phosphate dehydrogenase (phosphorylating): gap (DY252_10015).
Step 4: D-Glyceraldehyde 3-phosphate <=> Glycerone phosphate (R01015, EC 5.3.1.1). Catalysed by triosephosphate isomerase (TIM): DY252_13225.
Step 5: D-Glyceraldehyde 3-phosphate + Glycerone phosphate => D-Fructose 1,6-bisphosphate. D-Fructose 1,6-bisphosphate <=> Glycerone phosphate + D-Glyceraldehyde 3-phosphate (R01068, EC 4.1.2.13). Catalysed by fructose-bisphosphate aldolase, class II: DY252_12250.
Step 6: D-Fructose 1,6-bisphosphate => D-Fructose 6-phosphate. D-Fructose 1,6-bisphosphate + H2O <=> D-Fructose 6-phosphate + Orthophosphate (R00762, EC 3.1.3.11). Catalysed by fructose-1,6-bisphosphatase II / sedoheptulose-1,7-bisphosphatase: glpX (DY252_10910).
Step 7: D-Fructose 6-phosphate + D-Glyceraldehyde 3-phosphate <=> D-Erythrose 4-phosphate + D-Xylulose 5-phosphate (R01067, EC 2.2.1.1). Catalysed by transketolase: tkt (DY252_10020).
Step 8: D-Erythrose 4-phosphate + Glycerone phosphate => Sedoheptulose 1,7-bisphosphate. Sedoheptulose 1,7-bisphosphate <=> Glycerone phosphate + D-Erythrose 4-phosphate (R01829, EC 4.1.2.13). Catalysed by fructose-bisphosphate aldolase, class II: DY252_12250.
Step 9: From the product of step 7: D-Erythrose 4-phosphate + D-Fructose 6-phosphate => Sedoheptulose 7-phosphate + D-Glyceraldehyde 3-phosphate. Sedoheptulose 7-phosphate + D-Glyceraldehyde 3-phosphate <=> D-Erythrose 4-phosphate + D-Fructose 6-phosphate (R08575, EC 2.2.1.2). Catalysed by transaldolase: fsa (DY252_20250).
Step 10: From the product of step 8: Sedoheptulose 1,7-bisphosphate => Sedoheptulose 7-phosphate. Sedoheptulose 1,7-bisphosphate + H2O <=> Sedoheptulose 7-phosphate + Orthophosphate (R01845, EC 3.1.3.11, 3.1.3.37). Catalysed by fructose-1,6-bisphosphatase II / sedoheptulose-1,7-bisphosphatase: glpX.
Step 11: Sedoheptulose 7-phosphate + D-Glyceraldehyde 3-phosphate <=> D-Ribose 5-phosphate + D-Xylulose 5-phosphate (R01641, EC 2.2.1.1). Catalysed by transketolase: tkt.
Step 12: D-Ribose 5-phosphate <=> D-Ribulose 5-phosphate (R01056, EC 5.3.1.6). Catalysed by ribose 5-phosphate isomerase B: rpiB (DY252_12895).
Step 13: From the product of step 11: D-Xylulose 5-phosphate => D-Ribulose 5-phosphate. D-Ribulose 5-phosphate <=> D-Xylulose 5-phosphate (R01529, EC 5.1.3.1). Catalysed by ribulose-phosphate 3-epimerase: DY252_02395.
Step 14: D-Ribulose 5-phosphate => D-Ribulose 1,5-bisphosphate. Reaction R01523.

[Further reactions]
- Oxaloacetate => (S)-Malate. (S)-Malate + NAD+ <=> Oxaloacetate + NADH + H+ (R00342, EC 1.1.1.37). Catalysed by malate dehydrogenase: mdh (DY252_20330).
- Oxaloacetate => Phosphoenolpyruvate. ATP + Oxaloacetate <=> ADP + Phosphoenolpyruvate + CO2 (R00341, EC 4.1.1.49). Catalysed by phosphoenolpyruvate carboxykinase (ATP): DY252_21670.

Name of this pathway: Carbon fixation in photosynthetic organisms - Thalassospira indica
KEGG pathway tii00710
Class: Metabolism > Energy metabolism

[Modules complete in this genome]
- CAM (Crassulacean acid metabolism), light (M00169)
